Glutathione metabolism in Sphingopyxis flava

Class: Sulfur metabolism. Proteins placed by automatic annotation (unreviewed entries).

Member: gamma-glutamyltransferase (EC 2.3.2.2); glutathione gamma-glutamate hydrolase (EC 3.4.19.13). Genes: SAMN06295937_1002137 (A0A1T5A3C1)
  an N-terminal (5-L-glutamyl)-[peptide] + an alpha-amino acid = 5-L-glutamyl amino acid + an N-terminal L-alpha-aminoacyl-[peptide] [RHEA:23904]
  an S-substituted glutathione + H2O = an S-substituted L-cysteinylglycine + L-glutamate [RHEA:59468]
  glutathione + H2O = L-cysteinylglycine + L-glutamate [RHEA:28807]
Member: glutathione gamma-glutamate hydrolase (EC 3.4.19.13); gamma-glutamyltransferase (EC 2.3.2.2). Genes: SAMN06295937_1004125 (A0A1T5AS65)
  glutathione + H2O = L-cysteinylglycine + L-glutamate [RHEA:28807]
  an N-terminal (5-L-glutamyl)-[peptide] + an alpha-amino acid = 5-L-glutamyl amino acid + an N-terminal L-alpha-aminoacyl-[peptide] [RHEA:23904]
  an S-substituted glutathione + H2O = an S-substituted L-cysteinylglycine + L-glutamate [RHEA:59468]
Member: glutathione gamma-glutamate hydrolase (EC 3.4.19.13); gamma-glutamyltransferase (EC 2.3.2.2). Genes: SAMN06295937_1004124 (A0A1T5AS53)
  an S-substituted glutathione + H2O = an S-substituted L-cysteinylglycine + L-glutamate [RHEA:59468]
  glutathione + H2O = L-cysteinylglycine + L-glutamate [RHEA:28807]
  an N-terminal (5-L-glutamyl)-[peptide] + an alpha-amino acid = 5-L-glutamyl amino acid + an N-terminal L-alpha-aminoacyl-[peptide] [RHEA:23904]
